MapMan bin: Vesicle trafficking > endocytic trafficking > ubiquitylated cargo adaptation > cargo deubiquitination
Species: Olea europaea
Database: MapMan bin assignment (PLAZA 5.0)
Identifier: 22.4.3.2
Parent bin: Vesicle trafficking > endocytic trafficking > ubiquitylated cargo adaptation
Child terms with annotated genes: Vesicle trafficking > endocytic trafficking > ubiquitylated cargo adaptation > cargo deubiquitination > deubiquitinase (AMSH) (3); Vesicle trafficking > endocytic trafficking > ubiquitylated cargo adaptation > cargo deubiquitination > deubiquitinase recruiting protein (BRO1) (2)

Vesicle trafficking > endocytic trafficking > ubiquitylated cargo adaptation > cargo deubiquitination > deubiquitinase (AMSH) (3):
- Oeu032969.1
- Oeu046563.1
- Oeu055234.1

Vesicle trafficking > endocytic trafficking > ubiquitylated cargo adaptation > cargo deubiquitination > deubiquitinase recruiting protein (BRO1) (2):
Oeu062877.3, Oeu064205.1
